L-leucine biosynthesis in Leptospira borgpetersenii serovar Hardjo-bovis str. JB197

Class: Amino-acid biosynthesis. Proteins placed by automatic annotation (unreviewed entries).

Sub-pathway: L-leucine from 3-methyl-2-oxobutanoate
Step 1 of 4: 2-isopropylmalate synthase (EC 2.3.3.13). Genes: leuA-2 (LBJ_1362, Q04T27)
  3-methyl-2-oxobutanoate + acetyl-CoA + H2O = (2S)-2-isopropylmalate + CoA + H(+) [RHEA:21524]
Step 2 of 4: 3-isopropylmalate dehydratase (EC 4.2.1.33). Genes: leuC (LBJ_1913, Q04RN7)
  (2R,3S)-3-isopropylmalate = (2S)-2-isopropylmalate [RHEA:32287]
Step 3 of 4: 3-isopropylmalate dehydrogenase (EC 1.1.1.85). Genes: leuB-1 (LBJ_1863, Q04RT6)
  (2R,3S)-3-isopropylmalate + NAD(+) = 4-methyl-2-oxopentanoate + CO2 + NADH [RHEA:32271]
Step 4 of 4: branched-chain-amino-acid transaminase (EC 2.6.1.42). Genes: ilvE (LBJ_0002, Q04WF9)
  L-isoleucine + 2-oxoglutarate = (S)-3-methyl-2-oxopentanoate + L-glutamate [RHEA:24801]
  L-valine + 2-oxoglutarate = 3-methyl-2-oxobutanoate + L-glutamate [RHEA:24813]
  L-leucine + 2-oxoglutarate = 4-methyl-2-oxopentanoate + L-glutamate [RHEA:18321]
